One subsystem of Kluyveromyces_lactis (Yeast-Species-GEMs, models), a genome-scale metabolic model of Kluyveromyces lactis: 572 reactions and 40 genes (part 2 of 4).

reaction | equation | compartment | EC | gene rule | PMID
MLCL (2-16:1, 3-16:1, 4-16:1):PC (1-16:0, 2-18:1) acyltransferase, mitochondrial membrane | monolysocardiolipin (2-16:1, 3-16:1, 4-16:1) + phosphatidylcholine (1-16:0, 2-18:1) <-> cardiolipin (1-18:1, 2-16:1, 3-16:1, 4-16:1) + 1-acylglycerophosphocholine (16:0) | mitochondrial membrane | 2.3.1.23 | TAZ1 | -
MLCL (2-16:1, 3-16:1, 4-16:1):PC (1-16:1, 2-18:1) acyltransferase, mitochondrial membrane | monolysocardiolipin (2-16:1, 3-16:1, 4-16:1) + phosphatidylcholine (1-16:1, 2-18:1) <-> cardiolipin (1-18:1, 2-16:1, 3-16:1, 4-16:1) + 1-acylglycerophosphocholine (16:1) | mitochondrial membrane | 2.3.1.23 | TAZ1 | -
MLCL (2-16:1, 3-16:1, 4-16:1):PC (1-18:0, 2-18:1) acyltransferase, mitochondrial membrane | monolysocardiolipin (2-16:1, 3-16:1, 4-16:1) + phosphatidylcholine (1-18:0, 2-18:1) <-> cardiolipin (1-18:1, 2-16:1, 3-16:1, 4-16:1) + 1-acylglycerophosphocholine (18:0) | mitochondrial membrane | 2.3.1.23 | TAZ1 | -
MLCL (2-16:1, 3-16:1, 4-16:1):PC (1-18:1, 2-18:1) acyltransferase, mitochondrial membrane | monolysocardiolipin (2-16:1, 3-16:1, 4-16:1) + phosphatidylcholine (1-18:1, 2-18:1) <-> cardiolipin (1-18:1, 2-16:1, 3-16:1, 4-16:1) + 1-acylglycerophosphocholine (18:1) | mitochondrial membrane | 2.3.1.23 | TAZ1 | -
MLCL (1-18:1, 2-16:1, 4-16:1):PC (1-16:1, 2-16:1) acyltransferase, mitochondrial membrane | monolysocardiolipin (1-18:1, 2-16:1, 4-16:1) + phosphatidylcholine (1-16:1, 2-16:1) <-> cardiolipin (1-18:1, 2-16:1, 3-16:1, 4-16:1) + 1-acylglycerophosphocholine (16:1) | mitochondrial membrane | 2.3.1.23 | TAZ1 | -
MLCL (1-18:1, 2-16:1, 4-16:1):PC (1-18:0, 2-16:1) acyltransferase, mitochondrial membrane | monolysocardiolipin (1-18:1, 2-16:1, 4-16:1) + phosphatidylcholine (1-18:0, 2-16:1) <-> cardiolipin (1-18:1, 2-16:1, 3-16:1, 4-16:1) + 1-acylglycerophosphocholine (18:0) | mitochondrial membrane | 2.3.1.23 | TAZ1 | -
MLCL (1-18:1, 2-16:1, 4-16:1):PC (1-18:1, 2-16:1) acyltransferase, mitochondrial membrane | monolysocardiolipin (1-18:1, 2-16:1, 4-16:1) + phosphatidylcholine (1-18:1, 2-16:1) <-> cardiolipin (1-18:1, 2-16:1, 3-16:1, 4-16:1) + 1-acylglycerophosphocholine (18:1) | mitochondrial membrane | 2.3.1.23 | TAZ1 | -
MLCL (2-16:1, 3-16:0, 4-16:1):PC (1-18:1, 2-18:1) acyltransferase, mitochondrial membrane | monolysocardiolipin (2-16:1, 3-16:0, 4-16:1) + phosphatidylcholine (1-18:1, 2-18:1) <-> cardiolipin (1-18:1, 2-16:1, 3-16:0, 4-16:1) + 1-acylglycerophosphocholine (18:1) | mitochondrial membrane | 2.3.1.23 | TAZ1 | -
MLCL (2-16:1, 3-16:0, 4-16:1):PC (1-16:0, 2-18:1) acyltransferase, mitochondrial membrane | monolysocardiolipin (2-16:1, 3-16:0, 4-16:1) + phosphatidylcholine (1-16:0, 2-18:1) <-> cardiolipin (1-18:1, 2-16:1, 3-16:0, 4-16:1) + 1-acylglycerophosphocholine (16:0) | mitochondrial membrane | 2.3.1.23 | TAZ1 | -
MLCL (2-16:1, 3-16:0, 4-16:1):PC (1-16:1, 2-18:1) acyltransferase, mitochondrial membrane | monolysocardiolipin (2-16:1, 3-16:0, 4-16:1) + phosphatidylcholine (1-16:1, 2-18:1) <-> cardiolipin (1-18:1, 2-16:1, 3-16:0, 4-16:1) + 1-acylglycerophosphocholine (16:1) | mitochondrial membrane | 2.3.1.23 | TAZ1 | -
MLCL (2-16:1, 3-18:0, 4-16:1):PC (1-16:1, 2-16:1) acyltransferase, mitochondrial membrane | monolysocardiolipin (2-16:1, 3-18:0, 4-16:1) + phosphatidylcholine (1-16:1, 2-16:1) <-> cardiolipin (1-16:1, 2-16:1, 3-18:0, 4-16:1) + 1-acylglycerophosphocholine (16:1) | mitochondrial membrane | 2.3.1.23 | TAZ1 | -
CL (1-16:1, 2-16:1, 3-18:0, 4-16:1) phospholipase (3-position), mitochondrial membrane | H2O + cardiolipin (1-16:1, 2-16:1, 3-18:0, 4-16:1) -> H+ + stearate + monolysocardiolipin (1-16:1, 2-16:1, 4-16:1) | mitochondrial membrane | 3.5.1.- | CLD1 | -
MLCL (1-16:1, 2-16:1, 4-16:1):PC (1-16:0, 2-18:1) acyltransferase, mitochondrial membrane | monolysocardiolipin (1-16:1, 2-16:1, 4-16:1) + phosphatidylcholine (1-16:0, 2-18:1) <-> cardiolipin (1-16:1, 2-16:1, 3-18:1, 4-16:1) + 1-acylglycerophosphocholine (16:0) | mitochondrial membrane | 2.3.1.23 | TAZ1 | -
MLCL (2-16:1, 3-18:1, 4-16:1):PC (1-16:0, 2-16:1) acyltransferase, mitochondrial membrane | monolysocardiolipin (2-16:1, 3-18:1, 4-16:1) + phosphatidylcholine (1-16:0, 2-16:1) <-> cardiolipin (1-16:1, 2-16:1, 3-18:1, 4-16:1) + 1-acylglycerophosphocholine (16:0) | mitochondrial membrane | 2.3.1.23 | TAZ1 | -
MLCL (2-16:1, 3-18:1, 4-16:1):PC (1-16:1, 2-16:1) acyltransferase, mitochondrial membrane | monolysocardiolipin (2-16:1, 3-18:1, 4-16:1) + phosphatidylcholine (1-16:1, 2-16:1) <-> cardiolipin (1-16:1, 2-16:1, 3-18:1, 4-16:1) + 1-acylglycerophosphocholine (16:1) | mitochondrial membrane | 2.3.1.23 | TAZ1 | -
MLCL (2-16:1, 3-18:1, 4-16:1):PC (1-18:0, 2-16:1) acyltransferase, mitochondrial membrane | monolysocardiolipin (2-16:1, 3-18:1, 4-16:1) + phosphatidylcholine (1-18:0, 2-16:1) <-> cardiolipin (1-16:1, 2-16:1, 3-18:1, 4-16:1) + 1-acylglycerophosphocholine (18:0) | mitochondrial membrane | 2.3.1.23 | TAZ1 | -
MLCL (2-16:1, 3-18:1, 4-16:1):PC (1-18:1, 2-16:1) acyltransferase, mitochondrial membrane | monolysocardiolipin (2-16:1, 3-18:1, 4-16:1) + phosphatidylcholine (1-18:1, 2-16:1) <-> cardiolipin (1-16:1, 2-16:1, 3-18:1, 4-16:1) + 1-acylglycerophosphocholine (18:1) | mitochondrial membrane | 2.3.1.23 | TAZ1 | -
MLCL (1-16:1, 2-16:1, 4-16:1):PC (1-16:1, 2-18:1) acyltransferase, mitochondrial membrane | monolysocardiolipin (1-16:1, 2-16:1, 4-16:1) + phosphatidylcholine (1-16:1, 2-18:1) <-> cardiolipin (1-16:1, 2-16:1, 3-18:1, 4-16:1) + 1-acylglycerophosphocholine (16:1) | mitochondrial membrane | 2.3.1.23 | TAZ1 | -
MLCL (1-16:1, 2-16:1, 4-16:1):PC (1-18:0, 2-18:1) acyltransferase, mitochondrial membrane | monolysocardiolipin (1-16:1, 2-16:1, 4-16:1) + phosphatidylcholine (1-18:0, 2-18:1) <-> cardiolipin (1-16:1, 2-16:1, 3-18:1, 4-16:1) + 1-acylglycerophosphocholine (18:0) | mitochondrial membrane | 2.3.1.23 | TAZ1 | -
MLCL (1-16:1, 2-16:1, 4-16:1):PC (1-18:1, 2-18:1) acyltransferase, mitochondrial membrane | monolysocardiolipin (1-16:1, 2-16:1, 4-16:1) + phosphatidylcholine (1-18:1, 2-18:1) <-> cardiolipin (1-16:1, 2-16:1, 3-18:1, 4-16:1) + 1-acylglycerophosphocholine (18:1) | mitochondrial membrane | 2.3.1.23 | TAZ1 | -
MLCL (2-16:1, 3-18:0, 4-16:1):PC (1-18:1, 2-16:1) acyltransferase, mitochondrial membrane | monolysocardiolipin (2-16:1, 3-18:0, 4-16:1) + phosphatidylcholine (1-18:1, 2-16:1) <-> cardiolipin (1-16:1, 2-16:1, 3-18:0, 4-16:1) + 1-acylglycerophosphocholine (18:1) | mitochondrial membrane | 2.3.1.23 | TAZ1 | -
MLCL (2-16:1, 3-18:0, 4-16:1):PC (1-16:0, 2-16:1) acyltransferase, mitochondrial membrane | monolysocardiolipin (2-16:1, 3-18:0, 4-16:1) + phosphatidylcholine (1-16:0, 2-16:1) <-> cardiolipin (1-16:1, 2-16:1, 3-18:0, 4-16:1) + 1-acylglycerophosphocholine (16:0) | mitochondrial membrane | 2.3.1.23 | TAZ1 | -
MLCL (2-16:1, 3-18:0, 4-16:1):PC (1-18:0, 2-16:1) acyltransferase, mitochondrial membrane | monolysocardiolipin (2-16:1, 3-18:0, 4-16:1) + phosphatidylcholine (1-18:0, 2-16:1) <-> cardiolipin (1-16:1, 2-16:1, 3-18:0, 4-16:1) + 1-acylglycerophosphocholine (18:0) | mitochondrial membrane | 2.3.1.23 | TAZ1 | -
MLCL (2-16:1, 3-18:0, 4-16:1):PC (1-18:0, 2-18:1) acyltransferase, mitochondrial membrane | monolysocardiolipin (2-16:1, 3-18:0, 4-16:1) + phosphatidylcholine (1-18:0, 2-18:1) <-> cardiolipin (1-18:1, 2-16:1, 3-18:0, 4-16:1) + 1-acylglycerophosphocholine (18:0) | mitochondrial membrane | 2.3.1.23 | TAZ1 | -
CL (1-18:1, 2-16:1, 3-18:0, 4-16:1) phospholipase (3-position), mitochondrial membrane | H2O + cardiolipin (1-18:1, 2-16:1, 3-18:0, 4-16:1) -> H+ + stearate + monolysocardiolipin (1-18:1, 2-16:1, 4-16:1) | mitochondrial membrane | 3.5.1.- | CLD1 | -
MLCL (1-18:1, 2-16:1, 4-16:1):PC (1-16:0, 2-18:1) acyltransferase, mitochondrial membrane | monolysocardiolipin (1-18:1, 2-16:1, 4-16:1) + phosphatidylcholine (1-16:0, 2-18:1) <-> cardiolipin (1-18:1, 2-16:1, 3-18:1, 4-16:1) + 1-acylglycerophosphocholine (16:0) | mitochondrial membrane | 2.3.1.23 | TAZ1 | -
MLCL (2-16:1, 3-18:1, 4-16:1):PC (1-16:0, 2-18:1) acyltransferase, mitochondrial membrane | monolysocardiolipin (2-16:1, 3-18:1, 4-16:1) + phosphatidylcholine (1-16:0, 2-18:1) <-> cardiolipin (1-18:1, 2-16:1, 3-18:1, 4-16:1) + 1-acylglycerophosphocholine (16:0) | mitochondrial membrane | 2.3.1.23 | TAZ1 | -
MLCL (2-16:1, 3-18:1, 4-16:1):PC (1-16:1, 2-18:1) acyltransferase, mitochondrial membrane | monolysocardiolipin (2-16:1, 3-18:1, 4-16:1) + phosphatidylcholine (1-16:1, 2-18:1) <-> cardiolipin (1-18:1, 2-16:1, 3-18:1, 4-16:1) + 1-acylglycerophosphocholine (16:1) | mitochondrial membrane | 2.3.1.23 | TAZ1 | -
MLCL (2-16:1, 3-18:1, 4-16:1):PC (1-18:0, 2-18:1) acyltransferase, mitochondrial membrane | monolysocardiolipin (2-16:1, 3-18:1, 4-16:1) + phosphatidylcholine (1-18:0, 2-18:1) <-> cardiolipin (1-18:1, 2-16:1, 3-18:1, 4-16:1) + 1-acylglycerophosphocholine (18:0) | mitochondrial membrane | 2.3.1.23 | TAZ1 | -
MLCL (2-16:1, 3-18:1, 4-16:1):PC (1-18:1, 2-18:1) acyltransferase, mitochondrial membrane | monolysocardiolipin (2-16:1, 3-18:1, 4-16:1) + phosphatidylcholine (1-18:1, 2-18:1) <-> cardiolipin (1-18:1, 2-16:1, 3-18:1, 4-16:1) + 1-acylglycerophosphocholine (18:1) | mitochondrial membrane | 2.3.1.23 | TAZ1 | -
MLCL (1-18:1, 2-16:1, 4-16:1):PC (1-16:1, 2-18:1) acyltransferase, mitochondrial membrane | monolysocardiolipin (1-18:1, 2-16:1, 4-16:1) + phosphatidylcholine (1-16:1, 2-18:1) <-> cardiolipin (1-18:1, 2-16:1, 3-18:1, 4-16:1) + 1-acylglycerophosphocholine (16:1) | mitochondrial membrane | 2.3.1.23 | TAZ1 | -
MLCL (1-18:1, 2-16:1, 4-16:1):PC (1-18:0, 2-18:1) acyltransferase, mitochondrial membrane | monolysocardiolipin (1-18:1, 2-16:1, 4-16:1) + phosphatidylcholine (1-18:0, 2-18:1) <-> cardiolipin (1-18:1, 2-16:1, 3-18:1, 4-16:1) + 1-acylglycerophosphocholine (18:0) | mitochondrial membrane | 2.3.1.23 | TAZ1 | -
MLCL (1-18:1, 2-16:1, 4-16:1):PC (1-18:1, 2-18:1) acyltransferase, mitochondrial membrane | monolysocardiolipin (1-18:1, 2-16:1, 4-16:1) + phosphatidylcholine (1-18:1, 2-18:1) <-> cardiolipin (1-18:1, 2-16:1, 3-18:1, 4-16:1) + 1-acylglycerophosphocholine (18:1) | mitochondrial membrane | 2.3.1.23 | TAZ1 | -
MLCL (2-16:1, 3-18:0, 4-16:1):PC (1-18:1, 2-18:1) acyltransferase, mitochondrial membrane | monolysocardiolipin (2-16:1, 3-18:0, 4-16:1) + phosphatidylcholine (1-18:1, 2-18:1) <-> cardiolipin (1-18:1, 2-16:1, 3-18:0, 4-16:1) + 1-acylglycerophosphocholine (18:1) | mitochondrial membrane | 2.3.1.23 | TAZ1 | -
MLCL (2-16:1, 3-18:0, 4-16:1):PC (1-16:0, 2-18:1) acyltransferase, mitochondrial membrane | monolysocardiolipin (2-16:1, 3-18:0, 4-16:1) + phosphatidylcholine (1-16:0, 2-18:1) <-> cardiolipin (1-18:1, 2-16:1, 3-18:0, 4-16:1) + 1-acylglycerophosphocholine (16:0) | mitochondrial membrane | 2.3.1.23 | TAZ1 | -
MLCL (2-16:1, 3-18:0, 4-16:1):PC (1-16:1, 2-18:1) acyltransferase, mitochondrial membrane | monolysocardiolipin (2-16:1, 3-18:0, 4-16:1) + phosphatidylcholine (1-16:1, 2-18:1) <-> cardiolipin (1-18:1, 2-16:1, 3-18:0, 4-16:1) + 1-acylglycerophosphocholine (16:1) | mitochondrial membrane | 2.3.1.23 | TAZ1 | -
MLCL (2-16:1, 3-16:0, 4-18:1):PC (1-16:1, 2-16:1) acyltransferase, mitochondrial membrane | monolysocardiolipin (2-16:1, 3-16:0, 4-18:1) + phosphatidylcholine (1-16:1, 2-16:1) <-> cardiolipin (1-16:1, 2-16:1, 3-16:0, 4-18:1) + 1-acylglycerophosphocholine (16:1) | mitochondrial membrane | 2.3.1.23 | TAZ1 | -
CL (1-16:1, 2-16:1, 3-16:0, 4-18:1) phospholipase (3-position), mitochondrial membrane | H2O + cardiolipin (1-16:1, 2-16:1, 3-16:0, 4-18:1) -> H+ + palmitate + monolysocardiolipin (1-16:1, 2-16:1, 4-18:1) | mitochondrial membrane | 3.5.1.- | CLD1 | -
MLCL (1-16:1, 2-16:1, 4-18:1):PC (1-16:0, 2-16:1) acyltransferase, mitochondrial membrane | monolysocardiolipin (1-16:1, 2-16:1, 4-18:1) + phosphatidylcholine (1-16:0, 2-16:1) <-> cardiolipin (1-16:1, 2-16:1, 3-16:1, 4-18:1) + 1-acylglycerophosphocholine (16:0) | mitochondrial membrane | 2.3.1.23 | TAZ1 | -
MLCL (2-16:1, 3-16:1, 4-18:1):PC (1-16:0, 2-16:1) acyltransferase, mitochondrial membrane | monolysocardiolipin (2-16:1, 3-16:1, 4-18:1) + phosphatidylcholine (1-16:0, 2-16:1) <-> cardiolipin (1-16:1, 2-16:1, 3-16:1, 4-18:1) + 1-acylglycerophosphocholine (16:0) | mitochondrial membrane | 2.3.1.23 | TAZ1 | -
MLCL (2-16:1, 3-16:1, 4-18:1):PC (1-16:1, 2-16:1) acyltransferase, mitochondrial membrane | monolysocardiolipin (2-16:1, 3-16:1, 4-18:1) + phosphatidylcholine (1-16:1, 2-16:1) <-> cardiolipin (1-16:1, 2-16:1, 3-16:1, 4-18:1) + 1-acylglycerophosphocholine (16:1) | mitochondrial membrane | 2.3.1.23 | TAZ1 | -
MLCL (2-16:1, 3-16:1, 4-18:1):PC (1-18:0, 2-16:1) acyltransferase, mitochondrial membrane | monolysocardiolipin (2-16:1, 3-16:1, 4-18:1) + phosphatidylcholine (1-18:0, 2-16:1) <-> cardiolipin (1-16:1, 2-16:1, 3-16:1, 4-18:1) + 1-acylglycerophosphocholine (18:0) | mitochondrial membrane | 2.3.1.23 | TAZ1 | -
MLCL (2-16:1, 3-16:1, 4-18:1):PC (1-18:1, 2-16:1) acyltransferase, mitochondrial membrane | monolysocardiolipin (2-16:1, 3-16:1, 4-18:1) + phosphatidylcholine (1-18:1, 2-16:1) <-> cardiolipin (1-16:1, 2-16:1, 3-16:1, 4-18:1) + 1-acylglycerophosphocholine (18:1) | mitochondrial membrane | 2.3.1.23 | TAZ1 | -
MLCL (1-16:1, 2-16:1, 4-18:1):PC (1-16:1, 2-16:1) acyltransferase, mitochondrial membrane | monolysocardiolipin (1-16:1, 2-16:1, 4-18:1) + phosphatidylcholine (1-16:1, 2-16:1) <-> cardiolipin (1-16:1, 2-16:1, 3-16:1, 4-18:1) + 1-acylglycerophosphocholine (16:1) | mitochondrial membrane | 2.3.1.23 | TAZ1 | -
MLCL (1-16:1, 2-16:1, 4-18:1):PC (1-18:0, 2-16:1) acyltransferase, mitochondrial membrane | monolysocardiolipin (1-16:1, 2-16:1, 4-18:1) + phosphatidylcholine (1-18:0, 2-16:1) <-> cardiolipin (1-16:1, 2-16:1, 3-16:1, 4-18:1) + 1-acylglycerophosphocholine (18:0) | mitochondrial membrane | 2.3.1.23 | TAZ1 | -
MLCL (1-16:1, 2-16:1, 4-18:1):PC (1-18:1, 2-16:1) acyltransferase, mitochondrial membrane | monolysocardiolipin (1-16:1, 2-16:1, 4-18:1) + phosphatidylcholine (1-18:1, 2-16:1) <-> cardiolipin (1-16:1, 2-16:1, 3-16:1, 4-18:1) + 1-acylglycerophosphocholine (18:1) | mitochondrial membrane | 2.3.1.23 | TAZ1 | -
MLCL (2-16:1, 3-16:0, 4-18:1):PC (1-18:1, 2-16:1) acyltransferase, mitochondrial membrane | monolysocardiolipin (2-16:1, 3-16:0, 4-18:1) + phosphatidylcholine (1-18:1, 2-16:1) <-> cardiolipin (1-16:1, 2-16:1, 3-16:0, 4-18:1) + 1-acylglycerophosphocholine (18:1) | mitochondrial membrane | 2.3.1.23 | TAZ1 | -
MLCL (2-16:1, 3-16:0, 4-18:1):PC (1-16:0, 2-16:1) acyltransferase, mitochondrial membrane | monolysocardiolipin (2-16:1, 3-16:0, 4-18:1) + phosphatidylcholine (1-16:0, 2-16:1) <-> cardiolipin (1-16:1, 2-16:1, 3-16:0, 4-18:1) + 1-acylglycerophosphocholine (16:0) | mitochondrial membrane | 2.3.1.23 | TAZ1 | -
MLCL (2-16:1, 3-16:0, 4-18:1):PC (1-18:0, 2-16:1) acyltransferase, mitochondrial membrane | monolysocardiolipin (2-16:1, 3-16:0, 4-18:1) + phosphatidylcholine (1-18:0, 2-16:1) <-> cardiolipin (1-16:1, 2-16:1, 3-16:0, 4-18:1) + 1-acylglycerophosphocholine (18:0) | mitochondrial membrane | 2.3.1.23 | TAZ1 | -
MLCL (2-16:1, 3-16:0, 4-18:1):PC (1-18:0, 2-18:1) acyltransferase, mitochondrial membrane | monolysocardiolipin (2-16:1, 3-16:0, 4-18:1) + phosphatidylcholine (1-18:0, 2-18:1) <-> cardiolipin (1-18:1, 2-16:1, 3-16:0, 4-18:1) + 1-acylglycerophosphocholine (18:0) | mitochondrial membrane | 2.3.1.23 | TAZ1 | -
CL (1-18:1, 2-16:1, 3-16:0, 4-18:1) phospholipase (3-position), mitochondrial membrane | H2O + cardiolipin (1-18:1, 2-16:1, 3-16:0, 4-18:1) -> H+ + palmitate + monolysocardiolipin (1-18:1, 2-16:1, 4-18:1) | mitochondrial membrane | 3.5.1.- | CLD1 | -
MLCL (1-18:1, 2-16:1, 4-18:1):PC (1-16:0, 2-16:1) acyltransferase, mitochondrial membrane | monolysocardiolipin (1-18:1, 2-16:1, 4-18:1) + phosphatidylcholine (1-16:0, 2-16:1) <-> cardiolipin (1-18:1, 2-16:1, 3-16:1, 4-18:1) + 1-acylglycerophosphocholine (16:0) | mitochondrial membrane | 2.3.1.23 | TAZ1 | -
MLCL (2-16:1, 3-16:1, 4-18:1):PC (1-16:0, 2-18:1) acyltransferase, mitochondrial membrane | monolysocardiolipin (2-16:1, 3-16:1, 4-18:1) + phosphatidylcholine (1-16:0, 2-18:1) <-> cardiolipin (1-18:1, 2-16:1, 3-16:1, 4-18:1) + 1-acylglycerophosphocholine (16:0) | mitochondrial membrane | 2.3.1.23 | TAZ1 | -
MLCL (2-16:1, 3-16:1, 4-18:1):PC (1-16:1, 2-18:1) acyltransferase, mitochondrial membrane | monolysocardiolipin (2-16:1, 3-16:1, 4-18:1) + phosphatidylcholine (1-16:1, 2-18:1) <-> cardiolipin (1-18:1, 2-16:1, 3-16:1, 4-18:1) + 1-acylglycerophosphocholine (16:1) | mitochondrial membrane | 2.3.1.23 | TAZ1 | -
MLCL (2-16:1, 3-16:1, 4-18:1):PC (1-18:0, 2-18:1) acyltransferase, mitochondrial membrane | monolysocardiolipin (2-16:1, 3-16:1, 4-18:1) + phosphatidylcholine (1-18:0, 2-18:1) <-> cardiolipin (1-18:1, 2-16:1, 3-16:1, 4-18:1) + 1-acylglycerophosphocholine (18:0) | mitochondrial membrane | 2.3.1.23 | TAZ1 | -
MLCL (2-16:1, 3-16:1, 4-18:1):PC (1-18:1, 2-18:1) acyltransferase, mitochondrial membrane | monolysocardiolipin (2-16:1, 3-16:1, 4-18:1) + phosphatidylcholine (1-18:1, 2-18:1) <-> cardiolipin (1-18:1, 2-16:1, 3-16:1, 4-18:1) + 1-acylglycerophosphocholine (18:1) | mitochondrial membrane | 2.3.1.23 | TAZ1 | -
MLCL (1-18:1, 2-16:1, 4-18:1):PC (1-16:1, 2-16:1) acyltransferase, mitochondrial membrane | monolysocardiolipin (1-18:1, 2-16:1, 4-18:1) + phosphatidylcholine (1-16:1, 2-16:1) <-> cardiolipin (1-18:1, 2-16:1, 3-16:1, 4-18:1) + 1-acylglycerophosphocholine (16:1) | mitochondrial membrane | 2.3.1.23 | TAZ1 | -
MLCL (1-18:1, 2-16:1, 4-18:1):PC (1-18:0, 2-16:1) acyltransferase, mitochondrial membrane | monolysocardiolipin (1-18:1, 2-16:1, 4-18:1) + phosphatidylcholine (1-18:0, 2-16:1) <-> cardiolipin (1-18:1, 2-16:1, 3-16:1, 4-18:1) + 1-acylglycerophosphocholine (18:0) | mitochondrial membrane | 2.3.1.23 | TAZ1 | -
MLCL (1-18:1, 2-16:1, 4-18:1):PC (1-18:1, 2-16:1) acyltransferase, mitochondrial membrane | monolysocardiolipin (1-18:1, 2-16:1, 4-18:1) + phosphatidylcholine (1-18:1, 2-16:1) <-> cardiolipin (1-18:1, 2-16:1, 3-16:1, 4-18:1) + 1-acylglycerophosphocholine (18:1) | mitochondrial membrane | 2.3.1.23 | TAZ1 | -
MLCL (2-16:1, 3-16:0, 4-18:1):PC (1-18:1, 2-18:1) acyltransferase, mitochondrial membrane | monolysocardiolipin (2-16:1, 3-16:0, 4-18:1) + phosphatidylcholine (1-18:1, 2-18:1) <-> cardiolipin (1-18:1, 2-16:1, 3-16:0, 4-18:1) + 1-acylglycerophosphocholine (18:1) | mitochondrial membrane | 2.3.1.23 | TAZ1 | -
MLCL (2-16:1, 3-16:0, 4-18:1):PC (1-16:0, 2-18:1) acyltransferase, mitochondrial membrane | monolysocardiolipin (2-16:1, 3-16:0, 4-18:1) + phosphatidylcholine (1-16:0, 2-18:1) <-> cardiolipin (1-18:1, 2-16:1, 3-16:0, 4-18:1) + 1-acylglycerophosphocholine (16:0) | mitochondrial membrane | 2.3.1.23 | TAZ1 | -
MLCL (2-16:1, 3-16:0, 4-18:1):PC (1-16:1, 2-18:1) acyltransferase, mitochondrial membrane | monolysocardiolipin (2-16:1, 3-16:0, 4-18:1) + phosphatidylcholine (1-16:1, 2-18:1) <-> cardiolipin (1-18:1, 2-16:1, 3-16:0, 4-18:1) + 1-acylglycerophosphocholine (16:1) | mitochondrial membrane | 2.3.1.23 | TAZ1 | -
MLCL (2-18:1, 3-16:0, 4-16:1):PC (1-16:1, 2-16:1) acyltransferase, mitochondrial membrane | monolysocardiolipin (2-18:1, 3-16:0, 4-16:1) + phosphatidylcholine (1-16:1, 2-16:1) <-> cardiolipin (1-16:1, 2-18:1, 3-16:0, 4-16:1) + 1-acylglycerophosphocholine (16:1) | mitochondrial membrane | 2.3.1.23 | TAZ1 | -
CL (1-16:1, 2-18:1, 3-16:0, 4-16:1) phospholipase (3-position), mitochondrial membrane | H2O + cardiolipin (1-16:1, 2-18:1, 3-16:0, 4-16:1) -> H+ + palmitate + monolysocardiolipin (1-16:1, 2-18:1, 4-16:1) | mitochondrial membrane | 3.5.1.- | CLD1 | -
MLCL (1-16:1, 2-18:1, 4-16:1):PC (1-16:0, 2-16:1) acyltransferase, mitochondrial membrane | monolysocardiolipin (1-16:1, 2-18:1, 4-16:1) + phosphatidylcholine (1-16:0, 2-16:1) <-> cardiolipin (1-16:1, 2-18:1, 3-16:1, 4-16:1) + 1-acylglycerophosphocholine (16:0) | mitochondrial membrane | 2.3.1.23 | TAZ1 | -
MLCL (2-18:1, 3-16:1, 4-16:1):PC (1-16:0, 2-16:1) acyltransferase, mitochondrial membrane | monolysocardiolipin (2-18:1, 3-16:1, 4-16:1) + phosphatidylcholine (1-16:0, 2-16:1) <-> cardiolipin (1-16:1, 2-18:1, 3-16:1, 4-16:1) + 1-acylglycerophosphocholine (16:0) | mitochondrial membrane | 2.3.1.23 | TAZ1 | -
MLCL (2-18:1, 3-16:1, 4-16:1):PC (1-16:1, 2-16:1) acyltransferase, mitochondrial membrane | monolysocardiolipin (2-18:1, 3-16:1, 4-16:1) + phosphatidylcholine (1-16:1, 2-16:1) <-> cardiolipin (1-16:1, 2-18:1, 3-16:1, 4-16:1) + 1-acylglycerophosphocholine (16:1) | mitochondrial membrane | 2.3.1.23 | TAZ1 | -
MLCL (2-18:1, 3-16:1, 4-16:1):PC (1-18:0, 2-16:1) acyltransferase, mitochondrial membrane | monolysocardiolipin (2-18:1, 3-16:1, 4-16:1) + phosphatidylcholine (1-18:0, 2-16:1) <-> cardiolipin (1-16:1, 2-18:1, 3-16:1, 4-16:1) + 1-acylglycerophosphocholine (18:0) | mitochondrial membrane | 2.3.1.23 | TAZ1 | -
MLCL (2-18:1, 3-16:1, 4-16:1):PC (1-18:1, 2-16:1) acyltransferase, mitochondrial membrane | monolysocardiolipin (2-18:1, 3-16:1, 4-16:1) + phosphatidylcholine (1-18:1, 2-16:1) <-> cardiolipin (1-16:1, 2-18:1, 3-16:1, 4-16:1) + 1-acylglycerophosphocholine (18:1) | mitochondrial membrane | 2.3.1.23 | TAZ1 | -
MLCL (1-16:1, 2-18:1, 4-16:1):PC (1-16:1, 2-16:1) acyltransferase, mitochondrial membrane | monolysocardiolipin (1-16:1, 2-18:1, 4-16:1) + phosphatidylcholine (1-16:1, 2-16:1) <-> cardiolipin (1-16:1, 2-18:1, 3-16:1, 4-16:1) + 1-acylglycerophosphocholine (16:1) | mitochondrial membrane | 2.3.1.23 | TAZ1 | -
MLCL (1-16:1, 2-18:1, 4-16:1):PC (1-18:0, 2-16:1) acyltransferase, mitochondrial membrane | monolysocardiolipin (1-16:1, 2-18:1, 4-16:1) + phosphatidylcholine (1-18:0, 2-16:1) <-> cardiolipin (1-16:1, 2-18:1, 3-16:1, 4-16:1) + 1-acylglycerophosphocholine (18:0) | mitochondrial membrane | 2.3.1.23 | TAZ1 | -
MLCL (1-16:1, 2-18:1, 4-16:1):PC (1-18:1, 2-16:1) acyltransferase, mitochondrial membrane | monolysocardiolipin (1-16:1, 2-18:1, 4-16:1) + phosphatidylcholine (1-18:1, 2-16:1) <-> cardiolipin (1-16:1, 2-18:1, 3-16:1, 4-16:1) + 1-acylglycerophosphocholine (18:1) | mitochondrial membrane | 2.3.1.23 | TAZ1 | -
MLCL (2-18:1, 3-16:0, 4-16:1):PC (1-18:1, 2-16:1) acyltransferase, mitochondrial membrane | monolysocardiolipin (2-18:1, 3-16:0, 4-16:1) + phosphatidylcholine (1-18:1, 2-16:1) <-> cardiolipin (1-16:1, 2-18:1, 3-16:0, 4-16:1) + 1-acylglycerophosphocholine (18:1) | mitochondrial membrane | 2.3.1.23 | TAZ1 | -
MLCL (2-18:1, 3-16:0, 4-16:1):PC (1-16:0, 2-16:1) acyltransferase, mitochondrial membrane | monolysocardiolipin (2-18:1, 3-16:0, 4-16:1) + phosphatidylcholine (1-16:0, 2-16:1) <-> cardiolipin (1-16:1, 2-18:1, 3-16:0, 4-16:1) + 1-acylglycerophosphocholine (16:0) | mitochondrial membrane | 2.3.1.23 | TAZ1 | -
MLCL (2-18:1, 3-16:0, 4-16:1):PC (1-18:0, 2-16:1) acyltransferase, mitochondrial membrane | monolysocardiolipin (2-18:1, 3-16:0, 4-16:1) + phosphatidylcholine (1-18:0, 2-16:1) <-> cardiolipin (1-16:1, 2-18:1, 3-16:0, 4-16:1) + 1-acylglycerophosphocholine (18:0) | mitochondrial membrane | 2.3.1.23 | TAZ1 | -
MLCL (2-18:1, 3-16:0, 4-16:1):PC (1-18:0, 2-18:1) acyltransferase, mitochondrial membrane | monolysocardiolipin (2-18:1, 3-16:0, 4-16:1) + phosphatidylcholine (1-18:0, 2-18:1) <-> 1-acylglycerophosphocholine (18:0) + cardiolipin (1-18:1, 2-18:1, 3-16:0, 4-16:1) | mitochondrial membrane | 2.3.1.23 | TAZ1 | -
MLCL (2-18:1, 3-16:1, 4-16:1):PC (1-18:0, 2-18:1) acyltransferase, mitochondrial membrane | monolysocardiolipin (2-18:1, 3-16:1, 4-16:1) + phosphatidylcholine (1-18:0, 2-18:1) <-> 1-acylglycerophosphocholine (18:0) + cardiolipin (1-18:1, 2-18:1, 3-16:1, 4-16:1) | mitochondrial membrane | 2.3.1.23 | TAZ1 | -
MLCL (2-18:1, 3-18:0, 4-16:1):PC (1-18:0, 2-16:1) acyltransferase, mitochondrial membrane | monolysocardiolipin (2-18:1, 3-18:0, 4-16:1) + phosphatidylcholine (1-18:0, 2-16:1) <-> cardiolipin (1-16:1, 2-18:1, 3-18:0, 4-16:1) + 1-acylglycerophosphocholine (18:0) | mitochondrial membrane | 2.3.1.23 | TAZ1 | -
CL (1-16:1, 2-18:1, 3-18:0, 4-16:1) phospholipase (3-position), mitochondrial membrane | H2O + cardiolipin (1-16:1, 2-18:1, 3-18:0, 4-16:1) -> H+ + stearate + monolysocardiolipin (1-16:1, 2-18:1, 4-16:1) | mitochondrial membrane | 3.5.1.- | CLD1 | -
MLCL (1-16:1, 2-18:1, 4-16:1):PC (1-16:0, 2-18:1) acyltransferase, mitochondrial membrane | monolysocardiolipin (1-16:1, 2-18:1, 4-16:1) + phosphatidylcholine (1-16:0, 2-18:1) <-> cardiolipin (1-16:1, 2-18:1, 3-18:1, 4-16:1) + 1-acylglycerophosphocholine (16:0) | mitochondrial membrane | 2.3.1.23 | TAZ1 | -
MLCL (2-18:1, 3-18:1, 4-16:1):PC (1-16:0, 2-16:1) acyltransferase, mitochondrial membrane | monolysocardiolipin (2-18:1, 3-18:1, 4-16:1) + phosphatidylcholine (1-16:0, 2-16:1) <-> cardiolipin (1-16:1, 2-18:1, 3-18:1, 4-16:1) + 1-acylglycerophosphocholine (16:0) | mitochondrial membrane | 2.3.1.23 | TAZ1 | -
MLCL (2-18:1, 3-18:1, 4-16:1):PC (1-16:1, 2-16:1) acyltransferase, mitochondrial membrane | monolysocardiolipin (2-18:1, 3-18:1, 4-16:1) + phosphatidylcholine (1-16:1, 2-16:1) <-> cardiolipin (1-16:1, 2-18:1, 3-18:1, 4-16:1) + 1-acylglycerophosphocholine (16:1) | mitochondrial membrane | 2.3.1.23 | TAZ1 | -
MLCL (2-18:1, 3-18:1, 4-16:1):PC (1-18:0, 2-16:1) acyltransferase, mitochondrial membrane | monolysocardiolipin (2-18:1, 3-18:1, 4-16:1) + phosphatidylcholine (1-18:0, 2-16:1) <-> cardiolipin (1-16:1, 2-18:1, 3-18:1, 4-16:1) + 1-acylglycerophosphocholine (18:0) | mitochondrial membrane | 2.3.1.23 | TAZ1 | -
MLCL (2-18:1, 3-18:1, 4-16:1):PC (1-18:1, 2-16:1) acyltransferase, mitochondrial membrane | monolysocardiolipin (2-18:1, 3-18:1, 4-16:1) + phosphatidylcholine (1-18:1, 2-16:1) <-> cardiolipin (1-16:1, 2-18:1, 3-18:1, 4-16:1) + 1-acylglycerophosphocholine (18:1) | mitochondrial membrane | 2.3.1.23 | TAZ1 | -
MLCL (1-16:1, 2-18:1, 4-16:1):PC (1-16:1, 2-18:1) acyltransferase, mitochondrial membrane | monolysocardiolipin (1-16:1, 2-18:1, 4-16:1) + phosphatidylcholine (1-16:1, 2-18:1) <-> cardiolipin (1-16:1, 2-18:1, 3-18:1, 4-16:1) + 1-acylglycerophosphocholine (16:1) | mitochondrial membrane | 2.3.1.23 | TAZ1 | -
MLCL (1-16:1, 2-18:1, 4-16:1):PC (1-18:0, 2-18:1) acyltransferase, mitochondrial membrane | monolysocardiolipin (1-16:1, 2-18:1, 4-16:1) + phosphatidylcholine (1-18:0, 2-18:1) <-> cardiolipin (1-16:1, 2-18:1, 3-18:1, 4-16:1) + 1-acylglycerophosphocholine (18:0) | mitochondrial membrane | 2.3.1.23 | TAZ1 | -
MLCL (1-16:1, 2-18:1, 4-16:1):PC (1-18:1, 2-18:1) acyltransferase, mitochondrial membrane | monolysocardiolipin (1-16:1, 2-18:1, 4-16:1) + phosphatidylcholine (1-18:1, 2-18:1) <-> cardiolipin (1-16:1, 2-18:1, 3-18:1, 4-16:1) + 1-acylglycerophosphocholine (18:1) | mitochondrial membrane | 2.3.1.23 | TAZ1 | -
MLCL (2-18:1, 3-16:0, 4-16:1):PC (1-18:1, 2-18:1) acyltransferase, mitochondrial membrane | monolysocardiolipin (2-18:1, 3-16:0, 4-16:1) + phosphatidylcholine (1-18:1, 2-18:1) <-> 1-acylglycerophosphocholine (18:1) + cardiolipin (1-18:1, 2-18:1, 3-16:0, 4-16:1) | mitochondrial membrane | 2.3.1.23 | TAZ1 | -
MLCL (2-18:1, 3-16:1, 4-16:1):PC (1-18:1, 2-18:1) acyltransferase, mitochondrial membrane | monolysocardiolipin (2-18:1, 3-16:1, 4-16:1) + phosphatidylcholine (1-18:1, 2-18:1) <-> 1-acylglycerophosphocholine (18:1) + cardiolipin (1-18:1, 2-18:1, 3-16:1, 4-16:1) | mitochondrial membrane | 2.3.1.23 | TAZ1 | -
MLCL (2-18:1, 3-18:0, 4-16:1):PC (1-18:1, 2-16:1) acyltransferase, mitochondrial membrane | monolysocardiolipin (2-18:1, 3-18:0, 4-16:1) + phosphatidylcholine (1-18:1, 2-16:1) <-> cardiolipin (1-16:1, 2-18:1, 3-18:0, 4-16:1) + 1-acylglycerophosphocholine (18:1) | mitochondrial membrane | 2.3.1.23 | TAZ1 | -
MLCL (2-18:1, 3-18:0, 4-16:1):PC (1-16:0, 2-16:1) acyltransferase, mitochondrial membrane | monolysocardiolipin (2-18:1, 3-18:0, 4-16:1) + phosphatidylcholine (1-16:0, 2-16:1) <-> cardiolipin (1-16:1, 2-18:1, 3-18:0, 4-16:1) + 1-acylglycerophosphocholine (16:0) | mitochondrial membrane | 2.3.1.23 | TAZ1 | -
MLCL (2-18:1, 3-18:0, 4-16:1):PC (1-16:1, 2-16:1) acyltransferase, mitochondrial membrane | monolysocardiolipin (2-18:1, 3-18:0, 4-16:1) + phosphatidylcholine (1-16:1, 2-16:1) <-> cardiolipin (1-16:1, 2-18:1, 3-18:0, 4-16:1) + 1-acylglycerophosphocholine (16:1) | mitochondrial membrane | 2.3.1.23 | TAZ1 | -
MLCL (2-18:1, 3-16:0, 4-16:1):PC (1-16:1, 2-18:1) acyltransferase, mitochondrial membrane | monolysocardiolipin (2-18:1, 3-16:0, 4-16:1) + phosphatidylcholine (1-16:1, 2-18:1) <-> 1-acylglycerophosphocholine (16:1) + cardiolipin (1-18:1, 2-18:1, 3-16:0, 4-16:1) | mitochondrial membrane | 2.3.1.23 | TAZ1 | -
MLCL (2-18:1, 3-16:1, 4-16:1):PC (1-16:1, 2-18:1) acyltransferase, mitochondrial membrane | monolysocardiolipin (2-18:1, 3-16:1, 4-16:1) + phosphatidylcholine (1-16:1, 2-18:1) <-> 1-acylglycerophosphocholine (16:1) + cardiolipin (1-18:1, 2-18:1, 3-16:1, 4-16:1) | mitochondrial membrane | 2.3.1.23 | TAZ1 | -
MLCL (2-18:1, 3-18:0, 4-16:1):PC (1-16:1, 2-18:1) acyltransferase, mitochondrial membrane | monolysocardiolipin (2-18:1, 3-18:0, 4-16:1) + phosphatidylcholine (1-16:1, 2-18:1) <-> 1-acylglycerophosphocholine (16:1) + cardiolipin (1-18:1, 2-18:1, 3-18:0, 4-16:1) | mitochondrial membrane | 2.3.1.23 | TAZ1 | -
MLCL (2-18:1, 3-18:1, 4-16:1):PC (1-16:1, 2-18:1) acyltransferase, mitochondrial membrane | monolysocardiolipin (2-18:1, 3-18:1, 4-16:1) + phosphatidylcholine (1-16:1, 2-18:1) <-> 1-acylglycerophosphocholine (16:1) + cardiolipin (1-18:1, 2-18:1, 3-18:1, 4-16:1) | mitochondrial membrane | 2.3.1.23 | TAZ1 | -
MLCL (2-18:1, 3-16:0, 4-18:1):PC (1-16:1, 2-16:1) acyltransferase, mitochondrial membrane | monolysocardiolipin (2-18:1, 3-16:0, 4-18:1) + phosphatidylcholine (1-16:1, 2-16:1) <-> cardiolipin (1-16:1, 2-18:1, 3-16:0, 4-18:1) + 1-acylglycerophosphocholine (16:1) | mitochondrial membrane | 2.3.1.23 | TAZ1 | -
CL (1-16:1, 2-18:1, 3-16:0, 4-18:1) phospholipase (3-position), mitochondrial membrane | H2O + cardiolipin (1-16:1, 2-18:1, 3-16:0, 4-18:1) -> H+ + palmitate + monolysocardiolipin (1-16:1, 2-18:1, 4-18:1) | mitochondrial membrane | 3.5.1.- | CLD1 | -
MLCL (1-16:1, 2-18:1, 4-18:1):PC (1-16:0, 2-16:1) acyltransferase, mitochondrial membrane | monolysocardiolipin (1-16:1, 2-18:1, 4-18:1) + phosphatidylcholine (1-16:0, 2-16:1) <-> cardiolipin (1-16:1, 2-18:1, 3-16:1, 4-18:1) + 1-acylglycerophosphocholine (16:0) | mitochondrial membrane | 2.3.1.23 | TAZ1 | -
MLCL (2-18:1, 3-16:1, 4-18:1):PC (1-16:0, 2-16:1) acyltransferase, mitochondrial membrane | monolysocardiolipin (2-18:1, 3-16:1, 4-18:1) + phosphatidylcholine (1-16:0, 2-16:1) <-> cardiolipin (1-16:1, 2-18:1, 3-16:1, 4-18:1) + 1-acylglycerophosphocholine (16:0) | mitochondrial membrane | 2.3.1.23 | TAZ1 | -
MLCL (2-18:1, 3-16:1, 4-18:1):PC (1-16:1, 2-16:1) acyltransferase, mitochondrial membrane | monolysocardiolipin (2-18:1, 3-16:1, 4-18:1) + phosphatidylcholine (1-16:1, 2-16:1) <-> cardiolipin (1-16:1, 2-18:1, 3-16:1, 4-18:1) + 1-acylglycerophosphocholine (16:1) | mitochondrial membrane | 2.3.1.23 | TAZ1 | -
MLCL (2-18:1, 3-16:1, 4-18:1):PC (1-18:0, 2-16:1) acyltransferase, mitochondrial membrane | monolysocardiolipin (2-18:1, 3-16:1, 4-18:1) + phosphatidylcholine (1-18:0, 2-16:1) <-> cardiolipin (1-16:1, 2-18:1, 3-16:1, 4-18:1) + 1-acylglycerophosphocholine (18:0) | mitochondrial membrane | 2.3.1.23 | TAZ1 | -
MLCL (2-18:1, 3-16:1, 4-18:1):PC (1-18:1, 2-16:1) acyltransferase, mitochondrial membrane | monolysocardiolipin (2-18:1, 3-16:1, 4-18:1) + phosphatidylcholine (1-18:1, 2-16:1) <-> cardiolipin (1-16:1, 2-18:1, 3-16:1, 4-18:1) + 1-acylglycerophosphocholine (18:1) | mitochondrial membrane | 2.3.1.23 | TAZ1 | -
MLCL (1-16:1, 2-18:1, 4-18:1):PC (1-16:1, 2-16:1) acyltransferase, mitochondrial membrane | monolysocardiolipin (1-16:1, 2-18:1, 4-18:1) + phosphatidylcholine (1-16:1, 2-16:1) <-> cardiolipin (1-16:1, 2-18:1, 3-16:1, 4-18:1) + 1-acylglycerophosphocholine (16:1) | mitochondrial membrane | 2.3.1.23 | TAZ1 | -
MLCL (1-16:1, 2-18:1, 4-18:1):PC (1-18:0, 2-16:1) acyltransferase, mitochondrial membrane | monolysocardiolipin (1-16:1, 2-18:1, 4-18:1) + phosphatidylcholine (1-18:0, 2-16:1) <-> cardiolipin (1-16:1, 2-18:1, 3-16:1, 4-18:1) + 1-acylglycerophosphocholine (18:0) | mitochondrial membrane | 2.3.1.23 | TAZ1 | -
MLCL (1-16:1, 2-18:1, 4-18:1):PC (1-18:1, 2-16:1) acyltransferase, mitochondrial membrane | monolysocardiolipin (1-16:1, 2-18:1, 4-18:1) + phosphatidylcholine (1-18:1, 2-16:1) <-> cardiolipin (1-16:1, 2-18:1, 3-16:1, 4-18:1) + 1-acylglycerophosphocholine (18:1) | mitochondrial membrane | 2.3.1.23 | TAZ1 | -
MLCL (2-18:1, 3-18:0, 4-16:1):PC (1-18:1, 2-18:1) acyltransferase, mitochondrial membrane | monolysocardiolipin (2-18:1, 3-18:0, 4-16:1) + phosphatidylcholine (1-18:1, 2-18:1) <-> 1-acylglycerophosphocholine (18:1) + cardiolipin (1-18:1, 2-18:1, 3-18:0, 4-16:1) | mitochondrial membrane | 2.3.1.23 | TAZ1 | -
MLCL (2-18:1, 3-18:1, 4-16:1):PC (1-18:1, 2-18:1) acyltransferase, mitochondrial membrane | monolysocardiolipin (2-18:1, 3-18:1, 4-16:1) + phosphatidylcholine (1-18:1, 2-18:1) <-> 1-acylglycerophosphocholine (18:1) + cardiolipin (1-18:1, 2-18:1, 3-18:1, 4-16:1) | mitochondrial membrane | 2.3.1.23 | TAZ1 | -
MLCL (2-18:1, 3-16:0, 4-18:1):PC (1-18:1, 2-16:1) acyltransferase, mitochondrial membrane | monolysocardiolipin (2-18:1, 3-16:0, 4-18:1) + phosphatidylcholine (1-18:1, 2-16:1) <-> cardiolipin (1-16:1, 2-18:1, 3-16:0, 4-18:1) + 1-acylglycerophosphocholine (18:1) | mitochondrial membrane | 2.3.1.23 | TAZ1 | -
MLCL (2-18:1, 3-16:0, 4-18:1):PC (1-16:0, 2-16:1) acyltransferase, mitochondrial membrane | monolysocardiolipin (2-18:1, 3-16:0, 4-18:1) + phosphatidylcholine (1-16:0, 2-16:1) <-> cardiolipin (1-16:1, 2-18:1, 3-16:0, 4-18:1) + 1-acylglycerophosphocholine (16:0) | mitochondrial membrane | 2.3.1.23 | TAZ1 | -
MLCL (2-18:1, 3-16:0, 4-18:1):PC (1-18:0, 2-16:1) acyltransferase, mitochondrial membrane | monolysocardiolipin (2-18:1, 3-16:0, 4-18:1) + phosphatidylcholine (1-18:0, 2-16:1) <-> cardiolipin (1-16:1, 2-18:1, 3-16:0, 4-18:1) + 1-acylglycerophosphocholine (18:0) | mitochondrial membrane | 2.3.1.23 | TAZ1 | -
MLCL (2-18:1, 3-18:0, 4-16:1):PC (1-18:0, 2-18:1) acyltransferase, mitochondrial membrane | monolysocardiolipin (2-18:1, 3-18:0, 4-16:1) + phosphatidylcholine (1-18:0, 2-18:1) <-> 1-acylglycerophosphocholine (18:0) + cardiolipin (1-18:1, 2-18:1, 3-18:0, 4-16:1) | mitochondrial membrane | 2.3.1.23 | TAZ1 | -
MLCL (2-18:1, 3-18:1, 4-16:1):PC (1-18:0, 2-18:1) acyltransferase, mitochondrial membrane | monolysocardiolipin (2-18:1, 3-18:1, 4-16:1) + phosphatidylcholine (1-18:0, 2-18:1) <-> 1-acylglycerophosphocholine (18:0) + cardiolipin (1-18:1, 2-18:1, 3-18:1, 4-16:1) | mitochondrial membrane | 2.3.1.23 | TAZ1 | -
MLCL (2-18:1, 3-16:0, 4-18:1):PC (1-18:0, 2-18:1) acyltransferase, mitochondrial membrane | monolysocardiolipin (2-18:1, 3-16:0, 4-18:1) + phosphatidylcholine (1-18:0, 2-18:1) <-> 1-acylglycerophosphocholine (18:0) + cardiolipin (1-18:1, 2-18:1, 3-16:0, 4-18:1) | mitochondrial membrane | 2.3.1.23 | TAZ1 | -
MLCL (2-18:1, 3-16:1, 4-18:1):PC (1-18:0, 2-18:1) acyltransferase, mitochondrial membrane | monolysocardiolipin (2-18:1, 3-16:1, 4-18:1) + phosphatidylcholine (1-18:0, 2-18:1) <-> 1-acylglycerophosphocholine (18:0) + cardiolipin (1-18:1, 2-18:1, 3-16:1, 4-18:1) | mitochondrial membrane | 2.3.1.23 | TAZ1 | -
MLCL (1-16:0, 2-16:1, 4-16:1):PC (1-18:0, 2-16:1) acyltransferase, mitochondrial membrane | monolysocardiolipin (1-16:0, 2-16:1, 4-16:1) + phosphatidylcholine (1-18:0, 2-16:1) <-> cardiolipin (1-16:0, 2-16:1, 3-16:1, 4-16:1) + 1-acylglycerophosphocholine (18:0) | mitochondrial membrane | 2.3.1.23 | TAZ1 | -
CL (1-16:0, 2-16:1, 3-16:1, 4-16:1) phospholipase (1-position), mitochondrial membrane | H2O + cardiolipin (1-16:0, 2-16:1, 3-16:1, 4-16:1) -> H+ + palmitate + monolysocardiolipin (2-16:1, 3-16:1, 4-16:1) | mitochondrial membrane | 3.5.1.- | CLD1 | -

Subsystem: Glycerophospholipid metabolism